DUMP biosynthesis in Marinobacter flavimaris

Class: Pyrimidine metabolism. Proteins placed by automatic annotation (unreviewed entries).

Sub-pathway: dUMP from dCTP (dUTP route)
Step 1 of 2: dCTP deaminase (EC 3.5.4.13). Genes: dcd (DXI23_16310, A0A3D8H0Y7)
  dCTP + H2O + H(+) = dUTP + NH4(+) [RHEA:22680]
Step 2 of 2: dUTP diphosphatase (EC 3.6.1.23). Genes: dut (DXI23_12630, A0A3D8H1S4)
  dUTP + H2O = dUMP + diphosphate + H(+) [RHEA:10248]
